Glycerol degradation via glycerol kinase pathway in Caldilinea aerophila DSM 14535 = NBRC 104270

Class: Polyol metabolism. Proteins placed by automatic annotation (unreviewed entries).

Sub-pathway: sn-glycerol 3-phosphate from glycerol
Step 1 of 1: glycerol kinase (EC 2.7.1.30). Genes: glpK (CLDAP_08300, I0I0T2)
  glycerol + ATP = sn-glycerol 3-phosphate + ADP + H(+) [RHEA:21644]

Sub-pathway: glycerone phosphate from sn-glycerol 3-phosphate (anaerobic route)
Step 1 of 1: glycerol-3-phosphate dehydrogenase (EC 1.1.5.3). Genes: CLDAP_08280 (I0I0T0)
  a quinone + sn-glycerol 3-phosphate = dihydroxyacetone phosphate + a quinol [RHEA:18977]
